MapMan bin: Protein biosynthesis > ribosome biogenesis > large ribosomal subunit (LSU) > LSU processome > pre-60S ribosomal subunit nuclear assembly > assembly factor (NSA1)
Species: Zea mays
Database: MapMan bin assignment (PLAZA 5.0)
Identifier: 17.1.2.2.1.3
Parent bin: Protein biosynthesis > ribosome biogenesis > large ribosomal subunit (LSU) > LSU processome > pre-60S ribosomal subunit nuclear assembly

Genes assigned to this bin (2):
- LOC100272883 (Transducin/WD40 repeat-like superfamily protein)
- LOC103647701 (WD repeat-containing protein 74)
